Mitochondrial fatty acid beta-oxidation in Heliornis fulica

Class: Lipid metabolism. Proteins placed by automatic annotation (unreviewed entries).

Member: medium-chain acyl-CoA dehydrogenase (EC 1.3.8.7). Genes: Acadm_0 (HELFUL_R08474, A0A7L2AEQ6)
  hexanoyl-CoA + oxidized [electron-transfer flavoprotein] + H(+) = (2E)-hexenoyl-CoA + reduced [electron-transfer flavoprotein] [RHEA:43464]
  tetradecanoyl-CoA + oxidized [electron-transfer flavoprotein] + H(+) = (2E)-tetradecenoyl-CoA + reduced [electron-transfer flavoprotein] [RHEA:47316]
  oxidized [electron-transfer flavoprotein] + hexadecanoyl-CoA + H(+) = (2E)-hexadecenoyl-CoA + reduced [electron-transfer flavoprotein] [RHEA:43448]
  dodecanoyl-CoA + oxidized [electron-transfer flavoprotein] + H(+) = (2E)-dodecenoyl-CoA + reduced [electron-transfer flavoprotein] [RHEA:47296]
  a medium-chain 2,3-saturated fatty acyl-CoA + oxidized [electron-transfer flavoprotein] + H(+) = a medium-chain (2E)-enoyl-CoA + reduced [electron-transfer flavoprotein] [RHEA:14477]
  pentanoyl-CoA + oxidized [electron-transfer flavoprotein] + H(+) = (2E)-pentenoyl-CoA + reduced [electron-transfer flavoprotein] [RHEA:43456]
  decanoyl-CoA + oxidized [electron-transfer flavoprotein] + H(+) = (2E)-decenoyl-CoA + reduced [electron-transfer flavoprotein] [RHEA:48176]
  octanoyl-CoA + oxidized [electron-transfer flavoprotein] + H(+) = (2E)-octenoyl-CoA + reduced [electron-transfer flavoprotein] [RHEA:48180]
Member: long-chain-acyl-CoA dehydrogenase (EC 1.3.8.8). Genes: Acadl (HELFUL_R13144, A0A7L2B031)
  hexanoyl-CoA + oxidized [electron-transfer flavoprotein] + H(+) = (2E)-hexenoyl-CoA + reduced [electron-transfer flavoprotein] [RHEA:43464]
  tetradecanoyl-CoA + oxidized [electron-transfer flavoprotein] + H(+) = (2E)-tetradecenoyl-CoA + reduced [electron-transfer flavoprotein] [RHEA:47316]
  oxidized [electron-transfer flavoprotein] + hexadecanoyl-CoA + H(+) = (2E)-hexadecenoyl-CoA + reduced [electron-transfer flavoprotein] [RHEA:43448]
  dodecanoyl-CoA + oxidized [electron-transfer flavoprotein] + H(+) = (2E)-dodecenoyl-CoA + reduced [electron-transfer flavoprotein] [RHEA:47296]
  decanoyl-CoA + oxidized [electron-transfer flavoprotein] + H(+) = (2E)-decenoyl-CoA + reduced [electron-transfer flavoprotein] [RHEA:48176]
  octanoyl-CoA + oxidized [electron-transfer flavoprotein] + H(+) = (2E)-octenoyl-CoA + reduced [electron-transfer flavoprotein] [RHEA:48180]
  octadecanoyl-CoA + oxidized [electron-transfer flavoprotein] + H(+) = (2E)-octadecenoyl-CoA + reduced [electron-transfer flavoprotein] [RHEA:47240]
  a long-chain 2,3-saturated fatty acyl-CoA + oxidized [electron-transfer flavoprotein] + H(+) = a long-chain (2E)-enoyl-CoA + reduced [electron-transfer flavoprotein] [RHEA:17721]
  oxidized [electron-transfer flavoprotein] + (9Z)-octadecenoyl-CoA + H(+) = (2E,9Z)-octadecadienoyl-CoA + reduced [electron-transfer flavoprotein] [RHEA:47300]
  eicosanoyl-CoA + oxidized [electron-transfer flavoprotein] + H(+) = (2E)-eicosenoyl-CoA + reduced [electron-transfer flavoprotein] [RHEA:47236]
  docosanoyl-CoA + oxidized [electron-transfer flavoprotein] + H(+) = (2E)-docosenoyl-CoA + reduced [electron-transfer flavoprotein] [RHEA:47228]
  (5Z)-tetradecenoyl-CoA + oxidized [electron-transfer flavoprotein] + H(+) = (2E,5Z)-tetradecadienoyl-CoA + reduced [electron-transfer flavoprotein] [RHEA:47448]
  tetracosanoyl-CoA + oxidized [electron-transfer flavoprotein] + H(+) = (2E)-tetracosenoyl-CoA + reduced [electron-transfer flavoprotein] [RHEA:47232]
